Path2Models BMID000000141055: Glycerolipid metabolism
Organism: Glycine max
19 reactions and 81 genes.
The model assigns no subsystems; reactions are grouped by the KEGG pathway of their KEGG reaction, so a group may be only a fragment of its pathway. Arrows are two-way because the pipeline did not curate directions.

- H(+) + 3-phospho-D-glycerate + ADP <-> D-glycerate + ATP in the intracellular. ATP:(R)-glycerate 3-phosphotransferase (EC 2.7.1.31), encoded by LOC100806896 or LOC100820573.
- H2O + D-glyceraldehyde + NAD(+) <-> 2 H(+) + NADH(2-) + D-glycerate in the intracellular. D-Glyceraldehyde:NAD+ oxidoreductase (EC 1.2.1.3), encoded by ALDH3H4 or ALDH2B2 or ALDH3H2 or ALDH3J1 or ALDH2B1 or ALDH2B7 or ALDH3J3 or ALDH3I1 or ALDH3F2 or ALDH3F1 or ALDH7B2 or ALDH2B4 or ALDH2B5 or ALDH3H3 or ALDH3J2.
- UDP + a sulfoquinovosyldiacylglycerol <-> UDP-alpha-D-6-sulfoquinovose + 1,2-diacyl-sn-glycerol in the intracellular. UDP-sulfoquinovose:diacylglycerol alpha-D-sulfoquinovosyltransferase, encoded by LOC100780899 or LOC100807850.
- H2O + UDP-alpha-D-6-sulfoquinovose <-> UDP-D-glucose(2-) + HSO(3)(-) in the intracellular. UDP-6-sulfo-6-deoxyglucose sulfohydrolase (EC 3.13.1.1), encoded by LOC100805019 or LOC100816616.
- H(+) + phospholipid derivative + 1,2-diacyl-sn-glycerol <-> a triacylglycerol + monoacylglycerol phosphate in the intracellular. Phospholipid:1,2-diacyl-sn-glycerol O-acyltransferase (EC 2.3.1.158), encoded by LOC100779225 or LOC100800857 or LOC100803760 or LOC100806313 or LOC100812643.
- H2O + a triacylglycerol <-> H(+) + 1,2-diacyl-sn-glycerol + fatty acid anion in the intracellular. triacylglycerol acylhydrolase (EC 3.1.1.3, 3.1.1.34, 3.1.1.79), encoded by SDP1-4 or SDP1 or SDP1-3 or DGAT or DGAT1A.
- CoA + a triacylglycerol <-> acyl-CoA + 1,2-diacyl-sn-glycerol in the intracellular. acyl-CoA:1,2-diacyl-sn-glycerol O-acyltransferase (EC 2.3.1.20), encoded by DGAT or DGAT1A or SDP1-4 or SDP1 or SDP1-3.
- H(+) + UDP + 1,2-diacyl-3-beta-D-galactosyl-sn-glycerol <-> 1,2-diacyl-sn-glycerol + UDP-alpha-D-galactose in the intracellular. UDPgalactose:1,2-diacylglycerol 3-beta-D-galactosyltransferase (EC 2.4.1.46), encoded by LOC100794727 or LOC100804814 or LOC100806325 or MGD1.
- 1,2-diacyl-sn-glycerol + phosphate <-> a 1,2-diacylglycerol-3-phosphate + H2O in the intracellular. 1,2-diacyl-sn-glycerol 3-phosphate phosphohydrolase (EC 3.1.3.4, 3.1.3.81), encoded by LOC100780784 or LOC100795884 or LOC100796839 or LOC100798304 or LOC100811824 or DGK11 or DGK2 or DGK12.
- a 1,2-diacylglycerol-3-phosphate + CoA <-> 1-acyl-sn-glycerol 3-phosphate + acyl-CoA in the intracellular. acyl-CoA:1-acyl-sn-glycerol-3-phosphate 2-O-acyltransferase (EC 2.3.1.51), encoded by LOC100778962 or LOC100784146 or LOC100790429 or SDP1-4 or LOC100792858 or LOC100804865 or LOC100805704 or SDP1 or LOC100808657 or LOC100812696 or LOC100814107 or LOC100814885 or LOC100815600 or SDP1-3 or LOC100817230.
- CoA + 1-acyl-sn-glycerol 3-phosphate <-> acyl-CoA + sn-glycerol 3-phosphate(2-) in the intracellular. acyl-CoA:sn-glycerol-3-phosphate 1-O-acyltransferase (EC 2.3.1.15), encoded by LOC100776240 or LOC100776695 or LOC100781133 or LOC100788698 or LOC100789434 or LOC100794137 or LOC100794544 or LOC100795639 or LOC100800190 or LOC100801388 or LOC100803875 or LOC100808918 or LOC100810787.
- H(+) + sn-glycerol 3-phosphate(2-) + ADP <-> ATP + alditol in the intracellular. ATP:glycerol 3-phosphotransferase (EC 2.7.1.30), encoded by GK.
- H2O + sn-glycerol 3-phosphate(2-) <-> alditol + phosphate in the intracellular. sn-glycerol-3-phosphate phosphohydrolase (EC 3.1.3.21), encoded by GK.
- H(+) + a 1,2-diacylglycerol-3-phosphate + ADP <-> ATP + 1,2-diacyl-sn-glycerol in the intracellular. ATP:1,2-diacylglycerol 3-phosphotransferase (EC 2.7.1.107), encoded by DGK11 or DGK2 or DGK12 or LOC100780784 or LOC100795884 or LOC100796839 or LOC100798304 or LOC100811824.
- H2O + 1,2-diacyl-sn-glycerol <-> H(+) + a monoacylglycerol + fatty acid anion in the intracellular. 1,2-diacyl-sn-glycerol acylhydrolase (EC 3.1.1.-, 3.1.1.3, 3.1.1.79), encoded by SDP1-4 or SDP1 or SDP1-3.
- 2 1,2-diacyl-3-beta-D-galactosyl-sn-glycerol <-> 3-[alpha-D-galactosyl-(1->6)-beta-D-galactosyl]-1,2-diacyl-sn-glycerol + 1,2-diacyl-sn-glycerol in the intracellular. 3-beta-D-Galactosyl-1,2-diacylglycerol:mono-beta-D-galactosyldiacyl glycerol beta-D-galactosyltransferase (EC 2.4.1.184), encoded by LOC100777005 or LOC100796354 or DGD2 or DGD1.
- H(+) + UDP + 3-[alpha-D-galactosyl-(1->6)-beta-D-galactosyl]-1,2-diacyl-sn-glycerol <-> UDP-alpha-D-galactose + 1,2-diacyl-3-beta-D-galactosyl-sn-glycerol in the intracellular. R04469 (EC 2.4.1.241), encoded by LOC100777005 or LOC100796354 or DGD2 or DGD1.
- 3-[alpha-D-galactosyl-(1->6)-beta-D-galactosyl]-1,2-diacyl-sn-glycerol + H2O <-> D-galactopyranose + 1,2-diacyl-3-beta-D-galactosyl-sn-glycerol in the intracellular. Digalactosyl-diacylglycerol galactohydrolase (EC 3.2.1.22), encoded by LOC100784072 or LOC100797088 or LOC100804260 or LOC100804290 or LOC100812330 or LOC100815682 or LOC547845.
- H(+) + ADP + glycerone phosphate <-> ATP + glycerone in the intracellular. ATP:glycerone phosphotransferase (EC 2.7.1.29), encoded by LOC100801639.